Organism: Fragaria vesca
Source: MapMan bin assignment (PLAZA 5.0)

Genes assigned to this bin (3):
- FvH4_5g28250
- FvH4_5g32590
- FvH4_7g28560

MapMan bin: Protein biosynthesis > translation elongation > eEF1 aminoacyl-tRNA binding factor activity > eEF1B eEF1A-GDP-recycling complex > component eEF1B-gamma
Identifier: 17.5.1.2.2
Parent bin: Protein biosynthesis > translation elongation > eEF1 aminoacyl-tRNA binding factor activity > eEF1B eEF1A-GDP-recycling complex
